1,4-dihydroxy-2-naphthoate biosynthesis in Pullulanibacillus pueri

Class: Quinol/quinone metabolism. Proteins placed by automatic annotation (unreviewed entries).

Sub-pathway: 1,4-dihydroxy-2-naphthoate from chorismate
Step 2 of 7: 2-succinyl-5-enolpyruvyl-6-hydroxy-3-cyclohexene-1-carboxylic-acid synthase (EC 2.2.1.9). Genes: menD (GCM10007096_32790, A0A8J2ZY02)
  isochorismate + 2-oxoglutarate + H(+) = 5-enolpyruvoyl-6-hydroxy-2-succinyl-cyclohex-3-ene-1-carboxylate + CO2 [RHEA:25593]
Step 3 of 7: 2-succinyl-6-hydroxy-2,4-cyclohexadiene-1-carboxylate synthase (EC 4.2.99.20). Genes: menH (GCM10007096_32800, A0A8J2ZYZ1)
  5-enolpyruvoyl-6-hydroxy-2-succinyl-cyclohex-3-ene-1-carboxylate = (1R,6R)-6-hydroxy-2-succinyl-cyclohexa-2,4-diene-1-carboxylate + pyruvate [RHEA:25597]
Step 4 of 7: o-succinylbenzoate synthase (EC 4.2.1.113). Genes: menC (GCM10007096_20220, A0A8J2ZVK2), menC (GCM10007096_01180, A0A8J3EKP7)
  (1R,6R)-6-hydroxy-2-succinyl-cyclohexa-2,4-diene-1-carboxylate = 2-succinylbenzoate + H2O [RHEA:10196]
Step 5 of 7: o-succinylbenzoate--CoA ligase (EC 6.2.1.26). Genes: menE (GCM10007096_32820, A0A8J2ZY16)
  2-succinylbenzoate + ATP + CoA = 2-succinylbenzoyl-CoA + AMP + diphosphate [RHEA:17009]
Step 6 of 7: 1,4-dihydroxy-2-naphthoyl-CoA synthase (EC 4.1.3.36). Genes: menB (GCM10007096_32810, A0A8J2ZY68)
  2-succinylbenzoyl-CoA + H(+) = 1,4-dihydroxy-2-naphthoyl-CoA + H2O [RHEA:26562]
